# Multi-process regulation > phosphatidylinositol and inositol phosphate system > degradation > 5-phosphatase activities > type-I inositol-polyphosphate 5-phosphatase

Organism: Beta vulgaris
Source: MapMan bin assignment (PLAZA 5.0)

Genes assigned to this bin (5):
EL10Ac1g01611, EL10Ac2g02899, EL10Ac3g06477, EL10Ac5g12183, EL10Ac6g15076

Identifier: 27.5.2.4.1
Parent bin: Multi-process regulation > phosphatidylinositol and inositol phosphate system > degradation > 5-phosphatase activities
